Organism: Glaciibacter psychrotolerans. Proteins placed by automatic annotation (unreviewed entries).

Sub-pathway: (R)-pantoate from 3-methyl-2-oxobutanoate
Step 1 of 2: 3-methyl-2-oxobutanoate hydroxymethyltransferase (EC 2.1.2.11). Genes: panB (HNR05_001040, A0A7Z0J5U7)
  (6R)-5,10-methylene-5,6,7,8-tetrahydrofolate + 3-methyl-2-oxobutanoate + H2O = 2-dehydropantoate + (6S)-5,6,7,8-tetrahydrofolate [RHEA:11824]
Step 2 of 2: 2-dehydropantoate 2-reductase (EC 1.1.1.169). Genes: HNR05_001812 (A0A7Z0EE67)
  (R)-pantoate + NADP(+) = 2-dehydropantoate + NADPH + H(+) [RHEA:16233]

Sub-pathway: (R)-pantothenate from (R)-pantoate and beta-alanine
Step 1 of 1: pantoate--beta-alanine ligase (AMP-forming) (EC 6.3.2.1). Genes: panC (HNR05_003227, A0A7Z0EH56)
  (R)-pantoate + beta-alanine + ATP = (R)-pantothenate + AMP + diphosphate + H(+) [RHEA:10912]

Pathway: (R)-pantothenate biosynthesis (cofactor biosynthesis) in Glaciibacter psychrotolerans.
